MapMan bin: Protein translocation > endoplasmic reticulum > co-translational insertion system > SRP (signal recognition particle) receptor complex > component SR-alpha
Species: Oryza sativa Japonica Group
Database: MapMan bin assignment (MapMan store resource 541)
Identifier: 23.3.1.2.1
Parent bin: Protein translocation > endoplasmic reticulum > co-translational insertion system > SRP (signal recognition particle) receptor complex

Genes assigned to this bin (1):
- LOC4345847 (uncharacterized LOC4345847)
